# Protein biosynthesis > ribosome biogenesis > small ribosomal subunit (SSU) > SSU processome > pre-40S ribosomal subunit nuclear export > protein kinase (RIO2)

Organism: Ceratophyllum demersum
Source: MapMan bin assignment (PLAZA 5.0)

Genes assigned to this bin (3):
- CDE09G1409
- CDE02G2467
- CDE09G0719

Identifier: 17.1.3.2.2.3
Parent bin: Protein biosynthesis > ribosome biogenesis > small ribosomal subunit (SSU) > SSU processome > pre-40S ribosomal subunit nuclear export
